A KEGG organism pathway
Organism: Agarivorans sp. OAG1 (Prokaryotes > Bacteria > other Gammaproteobacteria > Agarivorans)
Derived from the reference map by orthology, which does not show that the pathway is active here.

Interactions and regulation (reference wiring, genes placed by orthology)
Key: -> activation, -| inhibition, => induced expression, =| repressed expression, --- binding, -+- dissociation, ..> indirect effect, -/- lost interaction, ... state change.
Orthophosphate is linked to the complex of pstB2/pstB + pstA/OAG1_14730 [pstA] + pstC/OAG1_12570 [pstC] + pstS/OAG1_14570 [pstS] (relation type not given)
Nitrate/Nitrite/Cyanate is linked to the complex of OAG1_30150 [nrtC] + OAG1_30160 [nrtB] + OAG1_30170 [nrtA] (relation type not given)
Orthophosphoric monoester is linked to the complex of phnC_1/phnC_2 + OAG1_27550 [phnE] + phnD_1/phnD_2 (relation type not given)
Capsular polysaccharide is linked to the complex of OAG1_28500 [kpsM] + kpsT (relation type not given)
Taurine is linked to the complex of tauB + tauA (relation type not given)
Spermidine/Putrescine is linked to the complex of OAG1_30350 [potA] + OAG1_30340 [potB] + potD-A (relation type not given)
Thiamine is linked to thiQ (relation type not given)
Fe3+ is linked to the complex of fbpA1 + OAG1_34920 [afuB] + OAG1_34930 [afuA] (relation type not given)
Molybdate is linked to the complex of OAG1_39180 [modF] + modC_1/OAG1_20710 [modC] + modA_1/modA_2 (relation type not given)
L-Amino acid is linked to the complex of aapP + OAG1_20840 [aapM] + aapQ + OAG1_20860 [aapJ] (relation type not given)
Lipoprotein is linked to lolC/lolE (relation type not given)
Putrescine is linked to the complex of potI/OAG1_02590 [potI] + potG + potH (relation type not given)
L-Arginine/L-Ornithine is linked to the complex of OAG1_29000 [aotP] + OAG1_28980 [aotQ] + OAG1_28970 [aotM] (relation type not given)
S-Methyl-L-cysteine is linked to the complex of yecC + yecS + OAG1_42230 [yxeM] (relation type not given)
Lipopolysaccharide is linked to the complex of yhbG + lptG + OAG1_07480 [lptF] (relation type not given)
Heme is linked to the complex of ccmA + ccmB (relation type not given)
Maltose/Maltodextrin is linked to the complex of OAG1_17880 [malK]/OAG1_00120 [msmX] + malG + malF + malE_1/malE_2 (relation type not given)
Betaine/Choline/L-Proline is linked to the complex of OAG1_01250 [proV] + OAG1_01240 [proW] + OAG1_01230 [proX] (relation type not given)
Galactose oligosaccharide/Cyclomaltodextrin/Maltodextrin is linked to OAG1_17880 [malK]/OAG1_00120 [msmX] (relation type not given)
L-Valine/L-Leucine/L-Isoleucine is linked to the complex of livF + braF + OAG1_03260 [livH] + OAG1_03250 [livK] (relation type not given)
Melibiose/Raffinose/Isomaltotriose is linked to OAG1_00120 [msmX] (relation type not given)
Mannitol/D-Sorbitol is linked to OAG1_17880 [malK]/OAG1_00120 [msmX] (relation type not given)
Urea is linked to OAG1_09090 [urtA]/OAG1_39460 [urtA] (relation type not given)
Sucrose/Maltose/alpha,alpha-Trehalose is linked to OAG1_00120 [msmX] (relation type not given)
Oligopeptide is linked to the complex of OAG1_28650 [oppF] + oppD + OAG1_28670 [oppC] + oppB + OAG1_28690 [oppA] (relation type not given)
Dipeptide/Heme/5-Aminolevulinate is linked to the complex of dppF + dppD + OAG1_11550 [dppC] + OAG1_11540 [dppB] + OAG1_11530 [dppA] (relation type not given)
alpha,alpha-Trehalose/Maltose is linked to OAG1_17880 [malK] (relation type not given)
Cellobiose is linked to the complex of OAG1_00120 [msmX] + cebG/OAG1_26110 [cebG] + cebF/OAG1_38080 [cebF] + OAG1_38090 [cebE] (relation type not given)
alpha-1,5-L-Arabinobiose/alpha-1,5-L-Arabinotriose/alpha-1,5-L-Arabinotetraose is linked to OAG1_00120 [msmX] (relation type not given)
Chitobiose is linked to OAG1_00120 [msmX] (relation type not given)
Phospholipid is linked to the complex of mlaF + OAG1_35550 [mlaE] + mlaC + yrbD + OAG1_35520 [mlaB] (relation type not given)
Fe(III)hydroxamate is linked to OAG1_17290 [fhuC] (relation type not given)
D-Glucose/D-Mannose is linked to the complex of OAG1_00120 [msmX] + OAG1_00130 [gtsC] + OAG1_00140 [gtsB] + OAG1_00150 [gtsA] (relation type not given)
Adenosine/Inosine/Uridine is linked to OAG1_25570 [nupB] (relation type not given)
Zinc cation is linked to the complex of znuC + znuB + OAG1_39890 [znuA] (relation type not given)
D-Xylose is linked to the complex of xylG + OAG1_39120 [xylH] + xylF (relation type not given)
AI-2/D-Ribose/D-Xylose is linked to the complex of OAG1_34290 [rbsA] + OAG1_34300 [rbsC] (relation type not given)
Glycerol is linked to the complex of OAG1_08970 [glpS] + OAG1_08980 [glpT] (relation type not given)

Genes
braF (OAG1_03280): branched-chain amino acid transport system ATP-binding protein [K01995]
livF (OAG1_03290): branched-chain amino acid transport system ATP-binding protein [K01996]
OAG1_03260: branched-chain amino acid transport system permease protein [K01997]
OAG1_03250: branched-chain amino acid transport system substrate-binding protein [K01999]
OAG1_01250: ABC transporter ATP-binding protein [K02000; EC 7.6.2.9]
OAG1_01240: glycine betaine/proline transport system permease protein [K02001]
OAG1_01230: glycine betaine/proline transport system substrate-binding protein [K02002]
fbpA1 (OAG1_34910): iron ABC transporter ATP-binding protein [K02010; EC 7.2.2.7]
OAG1_34920: iron(III) transport system permease protein [K02011]
OAG1_34930: iron(III) transport system substrate-binding protein [K02012]
modC_1 (OAG1_19500): molybdenum import ATP-binding protein ModC [K02017; EC 7.3.2.5]
OAG1_20710: hypothetical protein [K02017; EC 7.3.2.5]
modA_1 (OAG1_19480): molybdate transport system substrate-binding protein [K02020]
modA_2 (OAG1_20690): molybdate transport system substrate-binding protein [K02020]
pstB2 (OAG1_12590): phosphate import ATP-binding protein PstB 2 [K02036; EC 7.3.2.1]
pstB (OAG1_14740): phosphate import ATP-binding protein PstB [K02036; EC 7.3.2.1]
OAG1_12570: phosphate transport system permease protein [K02037]
pstC (OAG1_14720): phosphate transport system permease protein [K02037]
pstA (OAG1_12580): phosphate transport system permease protein [K02038]
OAG1_14730: phosphate transport system permease protein [K02038]
pstS (OAG1_12560): phosphate transport system substrate-binding protein [K02040]
OAG1_14570: phosphate transport system substrate-binding protein [K02040]
phnC_1 (OAG1_21140): phosphonates import ATP-binding protein PhnC [K02041; EC 7.3.2.2]
phnC_2 (OAG1_27530): phosphonates import ATP-binding protein PhnC [K02041; EC 7.3.2.2]
OAG1_27550: phosphonate ABC transporter permease [K02042]
phnD_1 (OAG1_21150): phosphonate transport system substrate-binding protein [K02044]
phnD_2 (OAG1_27540): phosphonate transport system substrate-binding protein [K02044]
thiQ (OAG1_10620): thiamine import ATP-binding protein ThiQ [K02062; EC 7.6.2.15]
mlaF (OAG1_35560): phospholipid/cholesterol/gamma-HCH transport system ATP-binding protein [K02065]
OAG1_35550: phospholipid/cholesterol/gamma-HCH transport system permease protein [K02066]
yrbD (OAG1_35540): phospholipid/cholesterol/gamma-HCH transport system substrate-binding protein [K02067]
ccmA (OAG1_15260): cytochrome c biogenesis ATP-binding export protein CcmA [K02193; EC 7.6.2.5]
ccmB (OAG1_15270): heme exporter protein B [K02194]
OAG1_15290: heme exporter protein D [K02196]
OAG1_39180: molybdate transport system ATP-binding protein [K05776]
yhbG (OAG1_35620): ABC transporter ATP-binding protein [K06861; EC 7.5.2.5]
OAG1_07480: lipopolysaccharide export system permease protein [K07091]
OAG1_35520: phospholipid transport system transporter-binding protein [K07122]
mlaC (OAG1_35530): phospholipid transport system substrate-binding protein [K07323]
OAG1_28500: capsular polysaccharide transport system permease protein [K09688]
kpsT (OAG1_28490): polysialic acid transport ATP-binding protein KpsT [K09689; EC 7.6.2.12]
lolC (OAG1_18020): lipoprotein-releasing system permease protein [K09808]
lolE (OAG1_18040): lipoprotein-releasing system permease protein [K09808]
OAG1_37220: cell division transport system permease protein [K09811]
ftsE (OAG1_37230): cell division transport system ATP-binding protein [K09812]
OAG1_39890: zinc transport system substrate-binding protein [K09815]
znuB (OAG1_39870): zinc transport system permease protein [K09816]
znuC (OAG1_39880): zinc import ATP-binding protein ZnuC [K09817; EC 7.2.2.20]
OAG1_20860: general L-amino acid transport system substrate-binding protein [K09969]
aapQ (OAG1_20850): general L-amino acid transport system permease protein [K09970]
OAG1_20840: general L-amino acid transport system permease protein [K09971]
aapP (OAG1_20830): arginine ABC transporter ATP-binding protein [K09972; EC 7.4.2.1]
OAG1_28970: arginine/ornithine transport system permease protein [K10023]
OAG1_28980: arginine/ornithine transport system permease protein [K10024]
OAG1_29000: histidine/lysine/arginine/ornithine ABC transporter ATP-binding protein HisP [K10025; EC 7.4.2.1]
malE_1 (OAG1_17850): maltose/maltodextrin transport system substrate-binding protein [K10108]
malE_2 (OAG1_30750): maltose/maltodextrin transport system substrate-binding protein [K10108]
malF (OAG1_17860): maltose/maltodextrin transport system permease protein [K10109]
malG (OAG1_17870): maltose/maltodextrin transport system permease protein [K10110]
OAG1_17880: multiple sugar transport system ATP-binding protein [K10111; EC 7.5.2.-]
OAG1_00120: sugar ABC transporter ATP-binding protein [K10112; EC 7.5.2.-]
OAG1_38090: sugar ABC transporter substrate-binding protein [K10240]
cebF (OAG1_26120): cellobiose transport system permease protein [K10241]
OAG1_38080: cellobiose transport system permease protein [K10241]
OAG1_26110: cellobiose transport system permease protein [K10242]
cebG (OAG1_38070): cellobiose transport system permease protein [K10242]
OAG1_34300: ribose transport system permease protein [K10440]
OAG1_34290: ABC transporter ATP-binding protein [K10441; EC 7.5.2.7]
xylF (OAG1_39100): D-xylose transport system substrate-binding protein [K10543]
OAG1_39120: D-xylose transport system permease protein [K10544]
xylG (OAG1_39110): xylose import ATP-binding protein XylG [K10545; EC 7.5.2.10]
OAG1_28650: oligopeptide transport system ATP-binding protein [K10823]
OAG1_17290: ABC transporter [K10829; EC 7.2.2.16]
tauB (OAG1_37550): Taurine import ATP-binding protein TauB [K10831; EC 7.6.2.7]
potD-A (OAG1_30360): spermidine/putrescine transport system substrate-binding protein [K11069]
OAG1_30340: spermidine/putrescine transport system permease protein [K11071]
OAG1_30350: polyamine-transporting ATPase [K11072; EC 7.6.2.11]
OAG1_02590: putrescine transport system permease protein [K11074]
potI (OAG1_30330): putrescine transport system permease protein [K11074]
potH (OAG1_02600): putrescine transport system permease protein [K11075]
potG (OAG1_02610): polyamine-transporting ATPase [K11076; EC 7.6.2.16]
msbA (OAG1_18070): lipid A export ATP-binding/permease protein MsbA [K11085; EC 7.5.2.6]
lptG (OAG1_07490): lipopolysaccharide export system permease protein [K11720]
OAG1_09090: urea ABC transporter substrate-binding protein [K11959]
OAG1_39460: urea ABC transporter substrate-binding protein [K11959]
OAG1_11530: dipeptide transport system substrate-binding protein [K12368]
OAG1_11540: dipeptide transport system permease protein [K12369]
OAG1_11550: dipeptide transport system permease protein [K12370]
dppD (OAG1_11560): dipeptide transport system ATP-binding protein [K12371]
dppF (OAG1_11570): dipeptide transport system ATP-binding protein [K12372]
OAG1_20040: ABC transporter [K12541]
OAG1_13170: microcin C transport system permease protein [K13894]
OAG1_13180: microcin C transport system permease protein [K13895]
OAG1_13190: microcin C transport system ATP-binding protein [K13896]
tauA (OAG1_37560): taurine transport system substrate-binding protein [K15551]
OAG1_30170: nitrate/nitrite transport system substrate-binding protein [K15576]
OAG1_30160: nitrate/nitrite transport system permease protein [K15577]
OAG1_30150: nitrate ABC transporter ATP-binding protein [K15578; EC 7.3.2.4]
OAG1_28690: oligopeptide transport system substrate-binding protein [K15580]
oppB (OAG1_28680): oligopeptide transport system permease protein [K15581]
OAG1_28670: oligopeptide transport system permease protein [K15582]
oppD (OAG1_28660): oligopeptide transport system ATP-binding protein [K15583]
OAG1_42230: putative S-methylcysteine transport system substrate-binding protein [K16961]
yecS (OAG1_42220): putative S-methylcysteine transport system permease protein [K16962]
yecC (OAG1_42210): putative S-methylcysteine transport system ATP-binding protein [K16963]
OAG1_00150: glucose/mannose transport system substrate-binding protein [K17315]
OAG1_00140: glucose/mannose transport system permease protein [K17316]
OAG1_00130: glucose/mannose transport system permease protein [K17317]
OAG1_08970: glycerol transport system ATP-binding protein [K17324]
OAG1_08980: glycerol transport system ATP-binding protein [K17325]
OAG1_38670: ATP-binding cassette, subfamily B, multidrug efflux pump [K18893]
sapA (OAG1_17070): cationic peptide transport system substrate-binding protein [K19226]
sapB (OAG1_17060): cationic peptide transport system permease protein [K19227]
sapC (OAG1_17050): cationic peptide transport system permease protein [K19228]
sapD (OAG1_17040): cationic peptide transport system ATP-binding protein [K19229]
sapF (OAG1_17030): cationic peptide transport system ATP-binding protein [K19230]
OAG1_25570: ABC transporter permease [K23535]

This pathway is ABC transporters - Agarivorans sp. OAG1.
KEGG pathway agar02010
Class: Environmental Information Processing > Membrane transport
